Multi-process regulation > circadian clock system > evening element regulation
Pisum sativum, MapMan bin assignment (PLAZA 5.0)

Identifier: 27.1.6
Parent bin: Multi-process regulation > circadian clock system
Child terms with annotated genes: Multi-process regulation > circadian clock system > evening element regulation > transcriptional co-activator (LNK) (3); Multi-process regulation > circadian clock system > evening element regulation > clock factor (REVEILLE) (3); Multi-process regulation > circadian clock system > evening element regulation > Evening Complex (EC) (10)

Multi-process regulation > circadian clock system > evening element regulation > transcriptional co-activator (LNK) (3):
Psat5g217560, Psat7g098600, Psat1g216760

Multi-process regulation > circadian clock system > evening element regulation > clock factor (REVEILLE) (3):
- Psat0s1537g0040
- Psat0s607g0080
- Psat6g067280

Multi-process regulation > circadian clock system > evening element regulation > Evening Complex (EC) (10):
Psat0s304g0040, Psat1g135320, Psat2g058720, Psat4g017320, Psat4g182560, Psat4g192520, Psat5g037560, Psat5g128480, Psat7g126680, Psat7g211480
